Secondary metabolism > phenolics > coumarin biosynthesis > coumarin synthase (COSY)
Olea europaea, MapMan bin assignment (PLAZA 5.0)

Identifier: 9.2.3.1
Parent bin: Secondary metabolism > phenolics > coumarin biosynthesis

Genes assigned to this bin (1):
- Oeu043317.1
